NAD(+) biosynthesis in Leyella stercorea

Class: Cofactor biosynthesis. Proteins placed by automatic annotation (unreviewed entries).

Sub-pathway: iminoaspartate from L-aspartate (oxidase route)
Step 1 of 1: L-aspartate oxidase (EC 1.4.3.16). Genes: nadB (DW060_13370, A0A3R6K2G7)
  L-aspartate + O2 = iminosuccinate + H2O2 [RHEA:25876]

Sub-pathway: quinolinate from iminoaspartate
Step 1 of 1: quinolinate synthase (EC 2.5.1.72). Genes: nadA (DW060_10170, A0A415GHR8)
  iminosuccinate + dihydroxyacetone phosphate = quinolinate + phosphate + 2 H2O + H(+) [RHEA:25888]

Sub-pathway: nicotinate D-ribonucleotide from quinolinate
Step 1 of 1: nicotinate-nucleotide diphosphorylase (carboxylating) (EC 2.4.2.19). Genes: nadC (DW060_02175, A0A3R6FME8)
  nicotinate beta-D-ribonucleotide + CO2 + diphosphate = quinolinate + 5-phospho-alpha-D-ribose 1-diphosphate + 2 H(+) [RHEA:12733]

Sub-pathway: deamido-NAD(+) from nicotinate D-ribonucleotide
Step 1 of 1: nicotinate-nucleotide adenylyltransferase (EC 2.7.7.18). Genes: nadD (DW060_08310, A0A3C0CFX5)
  nicotinate beta-D-ribonucleotide + ATP + H(+) = deamido-NAD(+) + diphosphate [RHEA:22860]

Sub-pathway: NAD(+) from deamido-NAD(+) (L-Gln route)
Step 1 of 1: NAD(+) synthase (glutamine-hydrolyzing) (EC 6.3.5.1). Genes: nadE (DW060_06185, A0A3R6FKL3)
  deamido-NAD(+) + L-glutamine + ATP + H2O = L-glutamate + AMP + diphosphate + NAD(+) + H(+) [RHEA:24384]
